# Glycerolipid metabolism - Streptomyces vietnamensis
KEGG pathway svt00561
Organism: Streptomyces vietnamensis (Prokaryotes > Bacteria > Actinomycetota > Streptomyces)
Projected from a reference pathway through KEGG orthologs, so not all of it need apply to this organism.
Class: Metabolism > Lipid metabolism

[Reactions]
- 1-Acyl-sn-glycerol 3-phosphate => Phosphatidate. Phosphatidate + CoA <=> 1-Acyl-sn-glycerol 3-phosphate + Acyl-CoA (R02241, EC 2.3.1.51). Catalysed by 1-acyl-sn-glycerol-3-phosphate acyltransferase: SVTN_05540, SVTN_07225, SVTN_08400, SVTN_10315.
- 1,2-Diacyl-sn-glycerol => Triacylglycerol. Triacylglycerol + CoA <=> 1,2-Diacyl-sn-glycerol + Acyl-CoA (R02251, EC 2.3.1.20). Catalysed by wax synthase / diacylglycerol O-acyltransferase: SVTN_33230.
- sn-Glycerol 3-phosphate => Glycerol. sn-Glycerol 3-phosphate + H2O <=> Glycerol + Orthophosphate (R00841, EC 3.1.3.21). Catalysed by glycerol-1-phosphatase: SVTN_08575.
- Glycerol => sn-Glycerol 3-phosphate. ATP + Glycerol <=> ADP + sn-Glycerol 3-phosphate (R00847, EC 2.7.1.30). Catalysed by glycerol kinase: glpK (SVTN_07730).
- Digalactosyl-diacylglycerol => 1,2-Diacyl-3-beta-D-galactosyl-sn-glycerol. Digalactosyl-diacylglycerol + H2O <=> 1,2-Diacyl-3-beta-D-galactosyl-sn-glycerol + D-Galactose (R04470, EC 3.2.1.22). Catalysed by alpha-galactosidase: SVTN_00920, SVTN_00990, SVTN_36345.
- Glycerone => Glycerone phosphate. Phosphoenolpyruvate + Glycerone <=> Pyruvate + Glycerone phosphate (R01012, EC 2.7.1.121). Catalysed by phosphoenolpyruvate---glycerone phosphotransferase subunit DhaK: SVTN_03910; phosphoenolpyruvate---glycerone phosphotransferase subunit DhaL: SVTN_03915; phosphoenolpyruvate---glycerone phosphotransferase subunit DhaM: SVTN_03920.
- D-Glyceraldehyde <=> D-Glycerate. D-Glyceraldehyde + NAD+ + H2O <=> D-Glycerate + NADH + H+ (R01752, EC 1.2.1.3). Catalysed by aldehyde dehydrogenase (NAD+): SVTN_08080, SVTN_11435, SVTN_17010, SVTN_23795, SVTN_35995.
- D-Glycerate => 2-Phospho-D-glycerate. D-Glycerate + ATP <=> 2-Phospho-D-glycerate + ADP (R08572, EC 2.7.1.165). Catalysed by glycerate 2-kinase: SVTN_30730.
- Glycerol <=> D-Glyceraldehyde. Glycerol + NADP+ <=> D-Glyceraldehyde + NADPH + H+ (R01041, EC 1.1.1.2). Catalysed by alcohol dehydrogenase (NADP+): SVTN_23935.
